Linoleic acid metabolism in Candida dubliniensis (strain CD36 / ATCC MYA-646 / CBS 7987 / NCPF 3949 / NRRL Y-17841)
Subsystem of Path2Models BMID000000140230, a genome-scale metabolic model of Candida dubliniensis (strain CD36 / ATCC MYA-646 / CBS 7987 / NCPF 3949 / NRRL Y-17841). It holds 1 reaction and 1 gene.
The model assigns no subsystems; reactions are grouped by the KEGG pathway of their KEGG reaction, so a group may be only a fragment of its pathway. Arrows are two-way because the pipeline did not curate directions.

1. Phosphatidylcholine 2-acylhydrolase, EC 3.1.1.4
   linoleate + 1-acylglycerophosphocholine <-> a 1,2-diacyl-sn-glycero-3-phosphocholine + H2O  (intracellular)
   Genes: CD36_80370
   KEGG R07064